folate polyglutamylation in Roseitalea porphyridii
Subsystem of Roseitalea-porphyridii (paromita98/RECONSTRUCTION-OF-GENOME-SCALE-METABOLIC-MODEL), a genome-scale metabolic model of Roseitalea porphyridii. It holds 7 reactions and 2 genes.

reaction | equation | compartment | EC | gene rule | PMID
7,8-dihydropteroate:L-glutamate ligase (ADP-forming) | ATP + L-Glutamate + Dihydropteroate => Phosphate + H+ + ADP + Dihydrofolate | cytosol | 6.3.2.12 | - | -
Tetrahydrofolate:L-glutamate gamma-ligase (ADP-forming) | ATP + L-Glutamate + Tetrahydrofolate => Phosphate + H+ + ADP + THF-L-glutamate | cytosol | 6.3.2.17 | - | -
Formate:tetrahydrofolate ligase (ADP-forming) | ATP + Formate + Tetrahydrofolate => Phosphate + ADP + 10-Formyltetrahydrofolate | cytosol | 6.3.4.3 | NZ_CP036532_1_2865155_2863494 | -
10-Formyltetrahydrofolate:L-glutamate ligase (ADP-forming) | ATP + L-Glutamate + 10-Formyltetrahydrofolate => Phosphate + H+ + ADP + 10-Formyl-THF-L-glutamate | cytosol | 6.3.2.12 | - | -
10-Formyltetrahydrofolyl L-glutamate:L-glutamate gamma-ligase (ADP-forming) | ATP + L-Glutamate + 10-Formyl-THF-L-glutamate => Phosphate + H+ + ADP + 10-Formyl-THF-polyglutamate | cytosol | 6.3.2.17 | - | -
5,10-Methylenetetrahydrofolate:glycine hydroxymethyltransferase | H2O + Glycine + 5-10-Methylenetetrahydrofolate <=> L-Serine + Tetrahydrofolate | cytosol | 2.1.2.1 | NZ_CP036532_1_1422956_1424215 | -
5,10-methylenetetrahydromethanopterin:glycine hydroxymethyltransferase | L-Serine + H4MPT => H2O + Glycine + 5,10-Methylenetetrahydromethanopterin | cytosol | 2.1.2.1 | NZ_CP036532_1_1422956_1424215 | -